Glyoxylate and dicarboxylate metabolism in Enterococcus gallinarum ERR2221329
Subsystem of AGORA2 Enterococcus gallinarum ERR2221329, a genome-scale metabolic model of Enterococcus gallinarum ERR2221329, version 2.01. It holds 3 reactions and 2 genes.

- 2-phosphonatoglycolate(3-) + Water => glycolate + hydrogenphosphate in the cytosol. Phosphoglycolate Phosphatase (EC 3.1.3.18), encoded by ERR2221329.contigs.RAST.CDS.399.
- 2-Hydroxy-3-oxopropanoate + proton + Nicotinamide adenine dinucleotide - reduced => D-glycerate + Nicotinamide adenine dinucleotide in the cytosol. tartronate semialdehyde reductase irreversible, encoded by ERR2221329.contigs.RAST.CDS.3132.
- 2-Hydroxy-3-oxopropanoate + proton + Nicotinamide adenine dinucleotide phosphate - reduced <=> D-glycerate + Nicotinamide adenine dinucleotide phosphate in the cytosol. tartronate semialdehyde reductase, NADP (EC 1.1.1.60), encoded by ERR2221329.contigs.RAST.CDS.3132.